Fatty acid biosynthesis - Aggregatibacter segnis
KEGG pathway aseg00061
Organism: Aggregatibacter segnis (Prokaryotes > Bacteria > other Gammaproteobacteria > Aggregatibacter)
Derived from the reference map by orthology, which does not show that the pathway is active here.
Class: Metabolism > Lipid metabolism

[Fatty acid biosynthesis, elongation (module M00083, complete in this genome)]
1. Acetyl-[acyl-carrier protein] + Malonyl-[acyl-carrier protein] => Acetoacetyl-[acp]. Acetyl-[acyl-carrier protein] + Malonyl-[acyl-carrier protein] <=> Acetoacetyl-[acp] + CO2 + Acyl-carrier protein (R04355, EC 2.3.1.179, 2.3.1.41). Catalysed by 3-oxoacyl-[acyl-carrier-protein] synthase I: fabF_1 (NCTC10977_00673), fabF_3 (NCTC10977_00678), fabB (NCTC10977_01030); 3-oxoacyl-[acyl-carrier-protein] synthase II: fabF_2 (NCTC10977_00676).
2. Acetoacetyl-[acp] <=> (3R)-3-Hydroxybutanoyl-[acyl-carrier protein]. (3R)-3-Hydroxybutanoyl-[acyl-carrier protein] + NADP+ <=> Acetoacetyl-[acp] + NADPH + H+ (R04533, EC 1.1.1.100). Catalysed by 3-oxoacyl-[acyl-carrier protein] reductase: fabG_1 (NCTC10977_00675), fabG_2 (NCTC10977_00811).
3. (3R)-3-Hydroxybutanoyl-[acyl-carrier protein] <=> But-2-enoyl-[acyl-carrier protein]. (3R)-3-Hydroxybutanoyl-[acyl-carrier protein] <=> But-2-enoyl-[acyl-carrier protein] + H2O (R04428, EC 4.2.1.59). Catalysed by 3-hydroxyacyl-[acyl-carrier protein] dehydratase / trans-2-decenoyl-[acyl-carrier protein] isomerase: fabA (NCTC10977_01500); 3-hydroxyacyl-[acyl-carrier-protein] dehydratase: fabZ (NCTC10977_00778).
4. But-2-enoyl-[acyl-carrier protein] <=> Butyryl-[acp]. Butyryl-[acp] + NAD+ <=> But-2-enoyl-[acyl-carrier protein] + NADH + H+ (R04429, EC 1.3.1.9). Catalysed by enoyl-[acyl-carrier protein] reductase I: fabI (NCTC10977_01784). Alternatively: Butyryl-[acp] + NADP+ <=> But-2-enoyl-[acyl-carrier protein] + NADPH + H+ (R04430, EC 1.3.1.10). Catalysed by enoyl-[acyl-carrier protein] reductase I: fabI.
5. Butyryl-[acp] + Malonyl-[acyl-carrier protein] => 3-Oxohexanoyl-[acp]. Butyryl-[acp] + Malonyl-[acyl-carrier protein] <=> 3-Oxohexanoyl-[acp] + CO2 + Acyl-carrier protein (R04952, EC 2.3.1.179, 2.3.1.41). Catalysed by 3-oxoacyl-[acyl-carrier-protein] synthase I: fabF_1, fabF_3, fabB; 3-oxoacyl-[acyl-carrier-protein] synthase II: fabF_2.
6. 3-Oxohexanoyl-[acp] <=> (3R)-3-Hydroxyhexanoyl-[acyl-carrier protein]. (3R)-3-Hydroxyhexanoyl-[acyl-carrier protein] + NADP+ <=> 3-Oxohexanoyl-[acp] + NADPH + H+ (R04953, EC 1.1.1.100). Catalysed by 3-oxoacyl-[acyl-carrier protein] reductase: fabG_1, fabG_2.
7. (3R)-3-Hydroxyhexanoyl-[acyl-carrier protein] <=> trans-Hex-2-enoyl-[acp]. (3R)-3-Hydroxyhexanoyl-[acyl-carrier protein] <=> trans-Hex-2-enoyl-[acp] + H2O (R04954, EC 4.2.1.59). Catalysed by 3-hydroxyacyl-[acyl-carrier protein] dehydratase / trans-2-decenoyl-[acyl-carrier protein] isomerase: fabA; 3-hydroxyacyl-[acyl-carrier-protein] dehydratase: fabZ.
8. trans-Hex-2-enoyl-[acp] <=> Hexanoyl-[acp]. Hexanoyl-[acp] + NAD+ <=> trans-Hex-2-enoyl-[acp] + NADH + H+ (R04955, EC 1.3.1.9). Catalysed by enoyl-[acyl-carrier protein] reductase I: fabI. Alternatively: Hexanoyl-[acp] + NADP+ <=> trans-Hex-2-enoyl-[acp] + NADPH + H+ (R04956, EC 1.3.1.10). Catalysed by enoyl-[acyl-carrier protein] reductase I: fabI.
9. Hexanoyl-[acp] + Malonyl-[acyl-carrier protein] => 3-Oxooctanoyl-[acp]. Hexanoyl-[acp] + Malonyl-[acyl-carrier protein] <=> 3-Oxooctanoyl-[acp] + CO2 + Acyl-carrier protein (R04957, EC 2.3.1.179, 2.3.1.41). Catalysed by 3-oxoacyl-[acyl-carrier-protein] synthase I: fabF_1, fabF_3, fabB; 3-oxoacyl-[acyl-carrier-protein] synthase II: fabF_2.
10. 3-Oxooctanoyl-[acp] <=> (3R)-3-Hydroxyoctanoyl-[acyl-carrier protein]. (3R)-3-Hydroxyoctanoyl-[acyl-carrier protein] + NADP+ <=> 3-Oxooctanoyl-[acp] + NADPH + H+ (R04536, EC 1.1.1.100). Catalysed by 3-oxoacyl-[acyl-carrier protein] reductase: fabG_1, fabG_2.
11. (3R)-3-Hydroxyoctanoyl-[acyl-carrier protein] <=> trans-Oct-2-enoyl-[acp]. (3R)-3-Hydroxyoctanoyl-[acyl-carrier protein] <=> trans-Oct-2-enoyl-[acp] + H2O (R04537, EC 4.2.1.59). Catalysed by 3-hydroxyacyl-[acyl-carrier protein] dehydratase / trans-2-decenoyl-[acyl-carrier protein] isomerase: fabA; 3-hydroxyacyl-[acyl-carrier-protein] dehydratase: fabZ.
12. trans-Oct-2-enoyl-[acp] <=> Octanoyl-[acp]. Octanoyl-[acp] + NAD+ <=> trans-Oct-2-enoyl-[acp] + NADH + H+ (R04958, EC 1.3.1.9). Catalysed by enoyl-[acyl-carrier protein] reductase I: fabI. Alternatively: Octanoyl-[acp] + NADP+ <=> trans-Oct-2-enoyl-[acp] + NADPH + H+ (R04959, EC 1.3.1.10). Catalysed by enoyl-[acyl-carrier protein] reductase I: fabI.
13. Octanoyl-[acp] + Malonyl-[acyl-carrier protein] => 3-Oxodecanoyl-[acp]. Octanoyl-[acp] + Malonyl-[acyl-carrier protein] <=> 3-Oxodecanoyl-[acp] + CO2 + Acyl-carrier protein (R04960, EC 2.3.1.179, 2.3.1.41). Catalysed by 3-oxoacyl-[acyl-carrier-protein] synthase I: fabF_1, fabF_3, fabB; 3-oxoacyl-[acyl-carrier-protein] synthase II: fabF_2.
14. 3-Oxodecanoyl-[acp] <=> (3R)-3-Hydroxydecanoyl-[acyl-carrier protein]. (3R)-3-Hydroxydecanoyl-[acyl-carrier protein] + NADP+ <=> 3-Oxodecanoyl-[acp] + NADPH (R04534, EC 1.1.1.100). Catalysed by 3-oxoacyl-[acyl-carrier protein] reductase: fabG_1, fabG_2.
15. (3R)-3-Hydroxydecanoyl-[acyl-carrier protein] <=> trans-Dec-2-enoyl-[acp]. (3R)-3-Hydroxydecanoyl-[acyl-carrier protein] <=> trans-Dec-2-enoyl-[acp] + H2O (R04535, EC 4.2.1.59). Catalysed by 3-hydroxyacyl-[acyl-carrier protein] dehydratase / trans-2-decenoyl-[acyl-carrier protein] isomerase: fabA; 3-hydroxyacyl-[acyl-carrier-protein] dehydratase: fabZ.
16. trans-Dec-2-enoyl-[acp] <=> Decanoyl-[acp]. Decanoyl-[acp] + NAD+ <=> trans-Dec-2-enoyl-[acp] + NADH + H+ (R04961, EC 1.3.1.9). Catalysed by enoyl-[acyl-carrier protein] reductase I: fabI. Alternatively: Decanoyl-[acp] + NADP+ <=> trans-Dec-2-enoyl-[acp] + NADPH + H+ (R04962, EC 1.3.1.10). Catalysed by enoyl-[acyl-carrier protein] reductase I: fabI.
17. Decanoyl-[acp] + Malonyl-[acyl-carrier protein] => 3-Oxododecanoyl-[acp]. Decanoyl-[acp] + Malonyl-[acyl-carrier protein] <=> 3-Oxododecanoyl-[acp] + CO2 + Acyl-carrier protein (R04963, EC 2.3.1.179, 2.3.1.41). Catalysed by 3-oxoacyl-[acyl-carrier-protein] synthase I: fabF_1, fabF_3, fabB; 3-oxoacyl-[acyl-carrier-protein] synthase II: fabF_2.
18. 3-Oxododecanoyl-[acp] <=> (3R)-3-Hydroxydodecanoyl-[acyl-carrier protein]. (3R)-3-Hydroxydodecanoyl-[acyl-carrier protein] + NADP+ <=> 3-Oxododecanoyl-[acp] + NADPH + H+ (R04964, EC 1.1.1.100). Catalysed by 3-oxoacyl-[acyl-carrier protein] reductase: fabG_1, fabG_2.
19. (3R)-3-Hydroxydodecanoyl-[acyl-carrier protein] <=> trans-Dodec-2-enoyl-[acp]. (3R)-3-Hydroxydodecanoyl-[acyl-carrier protein] <=> trans-Dodec-2-enoyl-[acp] + H2O (R04965, EC 4.2.1.59). Catalysed by 3-hydroxyacyl-[acyl-carrier protein] dehydratase / trans-2-decenoyl-[acyl-carrier protein] isomerase: fabA; 3-hydroxyacyl-[acyl-carrier-protein] dehydratase: fabZ.
20. trans-Dodec-2-enoyl-[acp] <=> Dodecanoyl-[acyl-carrier protein]. Dodecanoyl-[acyl-carrier protein] + NAD+ <=> trans-Dodec-2-enoyl-[acp] + NADH + H+ (R04724, EC 1.3.1.9). Catalysed by enoyl-[acyl-carrier protein] reductase I: fabI. Alternatively: Dodecanoyl-[acyl-carrier protein] + NADP+ <=> trans-Dodec-2-enoyl-[acp] + NADPH + H+ (R04725, EC 1.3.1.10). Catalysed by enoyl-[acyl-carrier protein] reductase I: fabI.
21. Dodecanoyl-[acyl-carrier protein] + Malonyl-[acyl-carrier protein] => 3-Oxotetradecanoyl-[acp]. Dodecanoyl-[acyl-carrier protein] + Malonyl-[acyl-carrier protein] <=> 3-Oxotetradecanoyl-[acp] + CO2 + Acyl-carrier protein (R04726, EC 2.3.1.179, 2.3.1.41). Catalysed by 3-oxoacyl-[acyl-carrier-protein] synthase I: fabF_1, fabF_3, fabB; 3-oxoacyl-[acyl-carrier-protein] synthase II: fabF_2.
22. 3-Oxotetradecanoyl-[acp] <=> (3R)-3-Hydroxytetradecanoyl-[acyl-carrier protein]. (3R)-3-Hydroxytetradecanoyl-[acyl-carrier protein] + NADP+ <=> 3-Oxotetradecanoyl-[acp] + NADPH + H+ (R04566, EC 1.1.1.100). Catalysed by 3-oxoacyl-[acyl-carrier protein] reductase: fabG_1, fabG_2.
23. (3R)-3-Hydroxytetradecanoyl-[acyl-carrier protein] <=> trans-Tetradec-2-enoyl-[acp]. (3R)-3-Hydroxytetradecanoyl-[acyl-carrier protein] <=> trans-Tetradec-2-enoyl-[acp] + H2O (R04568, EC 4.2.1.59). Catalysed by 3-hydroxyacyl-[acyl-carrier protein] dehydratase / trans-2-decenoyl-[acyl-carrier protein] isomerase: fabA; 3-hydroxyacyl-[acyl-carrier-protein] dehydratase: fabZ.
24. trans-Tetradec-2-enoyl-[acp] <=> Tetradecanoyl-[acp]. Tetradecanoyl-[acp] + NAD+ <=> trans-Tetradec-2-enoyl-[acp] + NADH + H+ (R04966, EC 1.3.1.9). Catalysed by enoyl-[acyl-carrier protein] reductase I: fabI. Alternatively: Tetradecanoyl-[acp] + NADP+ <=> trans-Tetradec-2-enoyl-[acp] + NADPH + H+ (R04967, EC 1.3.1.10). Catalysed by enoyl-[acyl-carrier protein] reductase I: fabI.
25. Tetradecanoyl-[acp] + Malonyl-[acyl-carrier protein] => 3-Oxohexadecanoyl-[acp]. Tetradecanoyl-[acp] + Malonyl-[acyl-carrier protein] <=> 3-Oxohexadecanoyl-[acp] + CO2 + Acyl-carrier protein (R04968, EC 2.3.1.179, 2.3.1.41). Catalysed by 3-oxoacyl-[acyl-carrier-protein] synthase I: fabF_1, fabF_3, fabB; 3-oxoacyl-[acyl-carrier-protein] synthase II: fabF_2.
26. 3-Oxohexadecanoyl-[acp] <=> (3R)-3-Hydroxypalmitoyl-[acyl-carrier protein]. (3R)-3-Hydroxypalmitoyl-[acyl-carrier protein] + NADP+ <=> 3-Oxohexadecanoyl-[acp] + NADPH + H+ (R04543, EC 1.1.1.100). Catalysed by 3-oxoacyl-[acyl-carrier protein] reductase: fabG_1, fabG_2.
27. (3R)-3-Hydroxypalmitoyl-[acyl-carrier protein] <=> trans-Hexadec-2-enoyl-[acp]. (3R)-3-Hydroxypalmitoyl-[acyl-carrier protein] <=> trans-Hexadec-2-enoyl-[acp] + H2O (R04544, EC 4.2.1.59). Catalysed by 3-hydroxyacyl-[acyl-carrier protein] dehydratase / trans-2-decenoyl-[acyl-carrier protein] isomerase: fabA; 3-hydroxyacyl-[acyl-carrier-protein] dehydratase: fabZ.
28. trans-Hexadec-2-enoyl-[acp] <=> Hexadecanoyl-[acp]. Hexadecanoyl-[acp] + NAD+ <=> trans-Hexadec-2-enoyl-[acp] + NADH + H+ (R04969, EC 1.3.1.9). Catalysed by enoyl-[acyl-carrier protein] reductase I: fabI. Alternatively: Hexadecanoyl-[acp] + NADP+ <=> trans-Hexadec-2-enoyl-[acp] + NADPH + H+ (R04970, EC 1.3.1.10). Catalysed by enoyl-[acyl-carrier protein] reductase I: fabI.

[Fatty acid biosynthesis, initiation (module M00082, complete in this genome)]
1. Acetyl-CoA <=> Malonyl-CoA. ATP + Acetyl-CoA + HCO3- <=> ADP + Orthophosphate + Malonyl-CoA (R00742, EC 6.4.1.2). Catalysed by acetyl-CoA carboxylase, biotin carboxylase subunit: accC (NCTC10977_00856); acetyl-CoA carboxylase carboxyl transferase subunit alpha: accA (NCTC10977_01698); acetyl-CoA carboxylase carboxyl transferase subunit beta: accD (NCTC10977_01364); acetyl-CoA carboxylase biotin carboxyl carrier protein: accB (NCTC10977_00855).
2. Malonyl-CoA => Malonyl-[acyl-carrier protein]. Malonyl-CoA + Acyl-carrier protein <=> CoA + Malonyl-[acyl-carrier protein] (R01626, EC 2.3.1.39). Catalysed by [acyl-carrier-protein] S-malonyltransferase: fabD (NCTC10977_00810).
3. From the substrate of step 1: Acetyl-CoA => Acetyl-[acyl-carrier protein]. Reaction R01624. No gene is listed for this step.
4. Acetyl-[acyl-carrier protein] + Malonyl-[acyl-carrier protein] => Acetoacetyl-[acp]. Reaction R04355 (fabF_1, fabF_3, fabB, fabF_2), as in step 1 of module M00083.
Alternative to steps 3-4: Acetyl-CoA + Malonyl-[acyl-carrier protein] => Acetoacetyl-[acp]. Acetyl-CoA + Malonyl-[acyl-carrier protein] <=> Acetoacetyl-[acp] + CoA + CO2 (R10707, EC 2.3.1.180). Catalysed by 3-oxoacyl-[acyl-carrier-protein] synthase III: fabH_1 (NCTC10977_00684), fabH_2 (NCTC10977_00809).

[Further reactions]
Hexadecanoic acid => Palmitoyl-CoA. ATP + Hexadecanoic acid + CoA <=> AMP + Palmitoyl-CoA + Diphosphate (R01280, EC 6.2.1.3). Catalysed by long-chain-fatty-acid---CoA ligase: NCTC10977_00830, fadD (NCTC10977_01229).
Acyl-[acyl-carrier protein] + Malonyl-[acyl-carrier protein] => 3-Oxoacyl-[acyl-carrier protein]. Acyl-[acyl-carrier protein] + Malonyl-[acyl-carrier protein] <=> 3-Oxoacyl-[acyl-carrier protein] + CO2 + Acyl-carrier protein (R02768, EC 2.3.1.179, 2.3.1.41). Catalysed by 3-oxoacyl-[acyl-carrier-protein] synthase I: fabF_1, fabF_3, fabB; 3-oxoacyl-[acyl-carrier-protein] synthase II: fabF_2.
3-Oxoacyl-[acyl-carrier protein] <=> (3R)-3-Hydroxyacyl-[acyl-carrier protein]. (3R)-3-Hydroxyacyl-[acyl-carrier protein] + NADP+ <=> 3-Oxoacyl-[acyl-carrier protein] + NADPH + H+ (R02767, EC 1.1.1.100). Catalysed by 3-oxoacyl-[acyl-carrier protein] reductase: fabG_1, fabG_2.
(3R)-3-Hydroxyacyl-[acyl-carrier protein] <=> trans-2,3-Dehydroacyl-[acyl-carrier protein]. (3R)-3-Hydroxyacyl-[acyl-carrier protein] <=> trans-2,3-Dehydroacyl-[acyl-carrier protein] + H2O (R10208, EC 4.2.1.59). Catalysed by 3-hydroxyacyl-[acyl-carrier protein] dehydratase / trans-2-decenoyl-[acyl-carrier protein] isomerase: fabA; 3-hydroxyacyl-[acyl-carrier-protein] dehydratase: fabZ.
trans-2,3-Dehydroacyl-[acyl-carrier protein] <=> Acyl-[acyl-carrier protein]. Acyl-[acyl-carrier protein] + NAD+ <=> trans-2,3-Dehydroacyl-[acyl-carrier protein] + NADH + H+ (R01403, EC 1.3.1.9). Catalysed by enoyl-[acyl-carrier protein] reductase I: fabI.
trans-2,3-Dehydroacyl-[acyl-carrier protein] <=> Acyl-[acyl-carrier protein]. Acyl-[acyl-carrier protein] + NADP+ <=> trans-2,3-Dehydroacyl-[acyl-carrier protein] + NADPH + H+ (R01404, EC 1.3.1.10). Catalysed by enoyl-[acyl-carrier protein] reductase I: fabI.
Hexadecanoyl-[acp] + Malonyl-[acyl-carrier protein] => 3-Oxostearoyl-[acp]. Hexadecanoyl-[acp] + Malonyl-[acyl-carrier protein] <=> 3-Oxostearoyl-[acp] + Acyl-carrier protein + CO2 (R07762, EC 2.3.1.179, 2.3.1.41). Catalysed by 3-oxoacyl-[acyl-carrier-protein] synthase I: fabF_1, fabF_3, fabB; 3-oxoacyl-[acyl-carrier-protein] synthase II: fabF_2.
3-Oxostearoyl-[acp] <=> (3R)-3-Hydroxyoctadecanoyl-[acyl-carrier protein]. 3-Oxostearoyl-[acp] + NADPH + H+ <=> (3R)-3-Hydroxyoctadecanoyl-[acyl-carrier protein] + NADP+ (R07763, EC 1.1.1.100). Catalysed by 3-oxoacyl-[acyl-carrier protein] reductase: fabG_1, fabG_2.
(3R)-3-Hydroxyoctadecanoyl-[acyl-carrier protein] <=> (2E)-Octadecenoyl-[acp]. (3R)-3-Hydroxyoctadecanoyl-[acyl-carrier protein] <=> (2E)-Octadecenoyl-[acp] + H2O (R07764, EC 2.3.1.-, 4.2.1.-). Catalysed by 3-hydroxyacyl-[acyl-carrier-protein] dehydratase: fabZ.
(2E)-Octadecenoyl-[acp] <=> Octadecanoyl-[acyl-carrier protein]. (2E)-Octadecenoyl-[acp] + NADH + H+ <=> Octadecanoyl-[acyl-carrier protein] + NAD+ (R07765, EC 1.3.1.9). Catalysed by enoyl-[acyl-carrier protein] reductase I: fabI.
trans-Dec-2-enoyl-[acp] <=> cis-Dec-3-enoyl-[acp] (R07639, EC 5.3.3.14). Catalysed by 3-hydroxyacyl-[acyl-carrier protein] dehydratase / trans-2-decenoyl-[acyl-carrier protein] isomerase: fabA.
Long-chain fatty acid => Long-chain acyl-CoA. ATP + Long-chain fatty acid + CoA <=> AMP + Diphosphate + Long-chain acyl-CoA (R00390, EC 6.2.1.3). Catalysed by long-chain-fatty-acid---CoA ligase: NCTC10977_00830, fadD.

[Modules complete in this genome]
beta-Oxidation, acyl-CoA synthesis (M00086)
Fatty acid biosynthesis, initiation (M00082)
Fatty acid biosynthesis, elongation (M00083)
